L-histidine biosynthesis in Rothia amarae

Class: Amino-acid biosynthesis. Proteins placed by automatic annotation (unreviewed entries).

Sub-pathway: L-histidine from 5-phospho-alpha-D-ribose 1-diphosphate
Step 1 of 9: ATP phosphoribosyltransferase (EC 2.4.2.17). Genes: hisG (IDM48_06765, A0A7H2BHH8)
  1-(5-phospho-beta-D-ribosyl)-ATP + diphosphate = 5-phospho-alpha-D-ribose 1-diphosphate + ATP [RHEA:18473]
Step 2 of 9: phosphoribosyl-ATP diphosphatase (EC 3.6.1.31). Genes: hisE (IDM48_06770, A0A7H2BHH9)
  1-(5-phospho-beta-D-ribosyl)-ATP + H2O = 1-(5-phospho-beta-D-ribosyl)-5'-AMP + diphosphate + H(+) [RHEA:22828]
Step 3 of 9: phosphoribosyl-AMP cyclohydrolase (EC 3.5.4.19); phosphoribosyl-ATP diphosphatase (EC 3.6.1.31). Genes: hisI (IDM48_06745, A0A7H2BHH4)
  1-(5-phospho-beta-D-ribosyl)-5'-AMP + H2O = 1-(5-phospho-beta-D-ribosyl)-5-[(5-phospho-beta-D-ribosylamino)methylideneamino]imidazole-4-carboxamide [RHEA:20049]
  1-(5-phospho-beta-D-ribosyl)-ATP + H2O = 1-(5-phospho-beta-D-ribosyl)-5'-AMP + diphosphate + H(+) [RHEA:22828]
Step 4 of 9: 1-(5-phosphoribosyl)-5-[(5-phosphoribosylamino)methylideneamino]imidazole-4-carboxamide isomerase (EC 5.3.1.16). Genes: priA (IDM48_07850, A0A7H2BI15)
  1-(5-phospho-beta-D-ribosyl)-5-[(5-phospho-beta-D-ribosylamino)methylideneamino]imidazole-4-carboxamide = 5-[(5-phospho-1-deoxy-D-ribulos-1-ylimino)methylamino]-1-(5-phospho-beta-D-ribosyl)imidazole-4-carboxamide [RHEA:15469]
Step 5 of 9: imidazole glycerol-phosphate synthase (EC 4.3.2.10). Genes: hisF (IDM48_06760, A0A7H2BHH7)
  5-[(5-phospho-1-deoxy-D-ribulos-1-ylimino)methylamino]-1-(5-phospho-beta-D-ribosyl)imidazole-4-carboxamide + L-glutamine = D-erythro-1-(imidazol-4-yl)glycerol 3-phosphate + 5-amino-1-(5-phospho-beta-D-ribosyl)imidazole-4-carboxamide + L-glutamate + H(+) [RHEA:24793]
Step 5 of 9: imidazole glycerol-phosphate synthase (EC 4.3.2.10); glutaminase (EC 3.5.1.2). Genes: hisH (IDM48_07860, A0A7H2BI17)
  5-[(5-phospho-1-deoxy-D-ribulos-1-ylimino)methylamino]-1-(5-phospho-beta-D-ribosyl)imidazole-4-carboxamide + L-glutamine = D-erythro-1-(imidazol-4-yl)glycerol 3-phosphate + 5-amino-1-(5-phospho-beta-D-ribosyl)imidazole-4-carboxamide + L-glutamate + H(+) [RHEA:24793]
  L-glutamine + H2O = L-glutamate + NH4(+) [RHEA:15889]
Step 6 of 9: imidazoleglycerol-phosphate dehydratase (EC 4.2.1.19). Genes: hisB (IDM48_07865, A0A7H2BI18)
  D-erythro-1-(imidazol-4-yl)glycerol 3-phosphate = 3-(imidazol-4-yl)-2-oxopropyl phosphate + H2O [RHEA:11040]
Step 7 of 9: histidinol-phosphate transaminase (EC 2.6.1.9). Genes: hisC (IDM48_07870, A0A7H2BI19)
  L-histidinol phosphate + 2-oxoglutarate = 3-(imidazol-4-yl)-2-oxopropyl phosphate + L-glutamate [RHEA:23744]
Step 8 of 9: histidinol-phosphatase (EC 3.1.3.15). Genes: hisN (IDM48_04610, A0A7H2BLZ2)
  L-histidinol phosphate + H2O = L-histidinol + phosphate [RHEA:14465]
Step 9 of 9: histidinol dehydrogenase (EC 1.1.1.23). Genes: hisD (IDM48_07150, A0A7H2BHP9)
  L-histidinol + 2 NAD(+) + H2O = L-histidine + 2 NADH + 3 H(+) [RHEA:20641]
